Organism: Acer truncatum
Source: MapMan bin assignment (PLAZA 5.0)

Catalytic component CDKA (2):
Atru.chr11.213, Atru.chr2.1646

Catalytic component CDKB (2):
Atru.chr13.38, Atru.chr8.39

Catalytic component CDKC (2):
Atru.chr4.3079, Atru.chr4.51

Catalytic component CDKD (1):
Atru.chr9.941

Catalytic component CDKE (1):
Atru.chr9.1943

Catalytic component CDKF (1):
Atru.BG.25.p

Catalytic component CDKG (1):
Atru.chr11.2275

MapMan bin: Cell cycle organisation > cell cycle control > cyclin-dependent regulation > cyclin-dependent protein kinase complex
Identifier: 13.1.1.2
Parent bin: Cell cycle organisation > cell cycle control > cyclin-dependent regulation
Child terms with annotated genes: Cell cycle organisation > cell cycle control > cyclin-dependent regulation > cyclin-dependent protein kinase complex > catalytic component CDKA (2); Cell cycle organisation > cell cycle control > cyclin-dependent regulation > cyclin-dependent protein kinase complex > catalytic component CDKB (2); Cell cycle organisation > cell cycle control > cyclin-dependent regulation > cyclin-dependent protein kinase complex > catalytic component CDKC (2); Cell cycle organisation > cell cycle control > cyclin-dependent regulation > cyclin-dependent protein kinase complex > catalytic component CDKD (1); Cell cycle organisation > cell cycle control > cyclin-dependent regulation > cyclin-dependent protein kinase complex > catalytic component CDKE (1); Cell cycle organisation > cell cycle control > cyclin-dependent regulation > cyclin-dependent protein kinase complex > catalytic component CDKF (1); Cell cycle organisation > cell cycle control > cyclin-dependent regulation > cyclin-dependent protein kinase complex > catalytic component CDKG (1)
